Cell cycle > mitosis and meiosis > meiotic recombination
Cyanidioschyzon merolae, MapMan bin assignment (Mercator4 X4, Ensembl Plants 39)

Identifier: 13.3.6
Parent bin: Cell cycle > mitosis and meiosis
Child terms with annotated genes: Cell cycle > mitosis and meiosis > meiotic recombination > meiotic double strand break processing (2); Cell cycle > mitosis and meiosis > meiotic recombination > DNA strand exchange (3); Cell cycle > mitosis and meiosis > meiotic recombination > meiotic crossover (5)

Cell cycle > mitosis and meiosis > meiotic recombination > meiotic double strand break processing (2):
- CYME_CMB035C (probable double-strand break repair protein MRE11)
- CYME_CMQ187C (DNA repair protein RAD50)

Cell cycle > mitosis and meiosis > meiotic recombination > DNA strand exchange (3):
CYME_CMG028C, CYME_CMC123C, CYME_CMP311C

Cell cycle > mitosis and meiosis > meiotic recombination > meiotic crossover (5):
- CYME_CMN192C (mutS family DNA mismatch repair protein MSH5)
- CYME_CMJ052C (hypothetical protein)
- CYME_CMI043C (hypothetical protein)
- CYME_CML313C (similar to ATP-dependent RNA helicase)
- CMN185C
